AGORA2 Adlercreutzia muris DSM 29508: Reactions with no subsystem
Organism: Adlercreutzia muris DSM 29508
16 reactions and 41 genes.

1. ATP synthase (four protons for one ATP) (ATPS4), EC 3.6.3.14
   ADP [cytosol] + 4 proton [extracellular space] + hydrogenphosphate [cytosol] -> ATP [cytosol] + Water [cytosol] + 3 proton [cytosol]
   Genes: Adlercreutzia_muris_DSM_29508.RAST.CDS.518 and unknown gene and Adlercreutzia_muris_DSM_29508.RAST.CDS.517 and unknown gene and Adlercreutzia_muris_DSM_29508.RAST.CDS.516 and unknown gene and Adlercreutzia_muris_DSM_29508.RAST.CDS.515 and unknown genes

2. cytochrome oxidase bd (ubiquinol-8: 2 protons) (CYTBD), EC 1.10.3.14
   2 proton [cytosol] + 0.5 O2 [cytosol] + Ubiquinol-8 [cytosol] -> Water [cytosol] + 2 proton [extracellular space] + Ubiquinone-8 [cytosol]
   Genes: Adlercreutzia_muris_DSM_29508.RAST.CDS.1425 and Adlercreutzia_muris_DSM_29508.RAST.CDS.1426

3. formate dehydrogenase (quinone-8: 2 protons) (FDH2), EC 1.1.5.6
   Formate [cytosol] + 3 proton [cytosol] + Ubiquinone-8 [cytosol] -> Carbon dioxide [cytosol] + 2 proton [extracellular space] + Ubiquinol-8 [cytosol]
   Genes: unknown genes and Adlercreutzia_muris_DSM_29508.RAST.CDS.1994 and unknown gene and Adlercreutzia_muris_DSM_29508.RAST.CDS.1808

4. hydrogenase (ubiquinone-8: 2 protons) (HYD1), EC 1.12.99.6
   Hydrogen [cytosol] + 2 proton [cytosol] + Ubiquinone-8 [cytosol] -> 2 proton [extracellular space] + Ubiquinol-8 [cytosol]
   Genes: unknown gene and Adlercreutzia_muris_DSM_29508.RAST.CDS.1426 and unknown gene and Adlercreutzia_muris_DSM_29508.RAST.CDS.2001 and unknown gene and Adlercreutzia_muris_DSM_29508.RAST.CDS.2003 and unknown gene and Adlercreutzia_muris_DSM_29508.RAST.CDS.1997 and unknown genes

5. NADH dehydrogenase (ubiquinone-8 ) (NADH5), EC 1.6.5.3
   proton + Nicotinamide adenine dinucleotide - reduced + Ubiquinone-8 -> Nicotinamide adenine dinucleotide + Ubiquinol-8  (cytosol)
   Genes: Adlercreutzia_muris_DSM_29508.RAST.CDS.2050

6. Nitrate reductase (Ubiquinol-8) (NO3R1), EC 1.7.99.4
   2 proton [cytosol] + Nitrate [cytosol] + Ubiquinol-8 [cytosol] -> Water [cytosol] + 2 proton [extracellular space] + Nitrite [cytosol] + Ubiquinone-8 [cytosol]
   Genes: Adlercreutzia_muris_DSM_29508.RAST.CDS.781 or unknown genes and Adlercreutzia_muris_DSM_29508.RAST.CDS.782 and (Adlercreutzia_muris_DSM_29508.RAST.CDS.778 or Adlercreutzia_muris_DSM_29508.RAST.CDS.1653 or Adlercreutzia_muris_DSM_29508.RAST.CDS.297))

7. Cytochrome c nitrite reductase (NTRIR5), EC 1.7.2.2
   6 Ferricytochrome c + 2 Water + Ammonium <-> 6 Ferrocytochrome C + 8 proton + Nitrite  (cytosol)
   Genes: Adlercreutzia_muris_DSM_29508.RAST.CDS.777

8. cytochrome oxidase bd (menaquinol-8: 2 protons) (CYTBD2), EC 1.10.3.12
   2 proton [cytosol] + Menaquinol 8 [cytosol] + 0.5 O2 [cytosol] -> Water [cytosol] + 2 proton [extracellular space] + Menaquinone 8 [cytosol]
   Genes: Adlercreutzia_muris_DSM_29508.RAST.CDS.1426 or Adlercreutzia_muris_DSM_29508.RAST.CDS.1425

9. NADH dehydrogenase (menaquinone-8 & 0 protons) (NADH10), EC 1.6.5.3
   proton + Menaquinone 8 + Nicotinamide adenine dinucleotide - reduced -> Menaquinol 8 + Nicotinamide adenine dinucleotide  (cytosol)
   Genes: Adlercreutzia_muris_DSM_29508.RAST.CDS.2050

10. Dimethyl sulfoxide reductase (Menaquinol 8) (DMSOR1), EC 1.8.5.3
   Dimethyl sulfoxide + Menaquinol 8 -> Dimethyl sulfide + Water + Menaquinone 8  (cytosol)
   Genes: (Adlercreutzia_muris_DSM_29508.RAST.CDS.1668 or Adlercreutzia_muris_DSM_29508.RAST.CDS.502 or Adlercreutzia_muris_DSM_29508.RAST.CDS.1111 or Adlercreutzia_muris_DSM_29508.RAST.CDS.924 or Adlercreutzia_muris_DSM_29508.RAST.CDS.142 or Adlercreutzia_muris_DSM_29508.RAST.CDS.140 or Adlercreutzia_muris_DSM_29508.RAST.CDS.501 or Adlercreutzia_muris_DSM_29508.RAST.CDS.1457 or Adlercreutzia_muris_DSM_29508.RAST.CDS.1809 or Adlercreutzia_muris_DSM_29508.RAST.CDS.141) and (Adlercreutzia_muris_DSM_29508.RAST.CDS.1110 or Adlercreutzia_muris_DSM_29508.RAST.CDS.985 or Adlercreutzia_muris_DSM_29508.RAST.CDS.139 or Adlercreutzia_muris_DSM_29508.RAST.CDS.1458 or Adlercreutzia_muris_DSM_29508.RAST.CDS.1667 or Adlercreutzia_muris_DSM_29508.RAST.CDS.1050 or Adlercreutzia_muris_DSM_29508.RAST.CDS.503 or Adlercreutzia_muris_DSM_29508.RAST.CDS.923) and (Adlercreutzia_muris_DSM_29508.RAST.CDS.1650 or Adlercreutzia_muris_DSM_29508.RAST.CDS.314 or Adlercreutzia_muris_DSM_29508.RAST.CDS.301 or Adlercreutzia_muris_DSM_29508.RAST.CDS.323 or Adlercreutzia_muris_DSM_29508.RAST.CDS.500)

11. bio1
   0.0079397 10-Formyltetrahydrofolate + 0.0079397 2-Demethylmenaquinone 8 + 0.0079397 5-Methyltetrahydrofolate + 0.0079397 acyl carrier protein + 0.0018061 Peptidoglycan polymer (n subunits) + 0.0079397 Adenosylcobalamin + 0.0018061 Anteisoheptadecanoyllipoteichoic acid (n=24), linked, unsubstituted + 0.0018061 Anteisoheptadecanoyllipoteichoic acid (n=24), linked, N-acetyl-D-glucosamine + 0.0018061 Anteisoheptadecanoyllipoteichoic acid (n=24), linked, D-alanine substituted + 0.0018061 Anteisoheptadecanoyllipoteichoic acid (n=24), linked, glucose substituted + 0.26756 L-alanine + 0.0079397 S-Adenosyl-L-methionine + 0.1934 L-arginine + 0.14833 L-asparagine + 0.14833 L-aspartate + 41.2914 ATP + 0.0079397 calcium(2+) + 0.0079397 Chloride + 0.0085871 cardiolipin (tetraoctadecanoyl, n-C18:0) + 0.0085871 cardiolipin (14-methyl-hexadecanoyl, anteiso-C17) + 0.0085871 cardiolipin (15-methyl-hexadecanoyl, iso-C17) + 0.0079397 Coenzyme A + 0.0079397 Co2+ + 0.026124 CTP + 0.0079397 Cu2+ + 0.056954 L-cysteine + 0.0093838 dATP + 0.017485 dCTP + 0.017485 dGTP + DNA replication + 0.0093838 dTTP + 0.0079397 Flavin adenine dinucleotide oxidized + 0.0079397 Fe2+ + 0.0079397 Fe3+ + 0.261 L-glutamine + 0.261 L-glutamate + 0.40933 Glycine + 0.0018061 glycerol teichoic acid (n=45), linked, unsubstituted + 0.0018061 glycerol teichoic acid (n=45), linked, D-ala substituted + 0.0018061 glycerol teichoic acid (n=45), linked, glucose substituted + 0.0079397 Reduced glutathione + 0.042403 GTP + 41.257 proton + 0.081948 L-histidine + 0.0018061 Isoheptadecanoyllipoteichoic acid (n=24), linked, unsubstituted + 0.0018061 Isoheptadecanoyllipoteichoic acid (n=24), linked, N-acetyl-D-glucosamine + 0.0018061 Isoheptadecanoyllipoteichoic acid (n=24), linked, D-alanine substituted + 0.0018061 Isoheptadecanoyllipoteichoic acid (n=24), linked, glucose substituted + 0.27043 L-isoleucine + 0.0079397 potassium + 0.34746 L-leucine + 0.3237 L-lysine + 0.1135 L-methionine + 0.0079397 magnesium + 0.0079397 Mn2+ + 0.0079397 Menaquinone 8 + 0.0079397 Nicotinamide adenine dinucleotide + 0.0079397 Nicotinamide adenine dinucleotide phosphate + 0.0085871 phosphatidylethanolamine (dioctadecanoyl, n-C18:0) + 0.0085871 Phosphatidylethanolamine (14-methyl-hexadecanoyl, anteiso-C17) + 0.0085871 Phosphatidylethanolamine (15-methyl-hexadecanoyl, iso-C17) + 0.0085871 Phosphatidylglycerol (dioctadecanoyl, n-C18:0) + 0.0085871 Phosphatidylglycerol (14-methyl-hexadecanoyl, anteiso-C17) + 0.0085871 Phosphatidylglycerol (15-methyl-hexadecanoyl, iso-C17) + 0.17619 L-phenylalanine + 0.0079397 Protoheme + 0.16103 L-proline + Protein biosynthesis + 0.0079397 Putrescine + 0.0079397 Pyridoxal 5-phosphate + 0.0079397 Ubiquinone-8 + 0.0079397 Riboflavin + RNA transcription + 0.21675 L-serine + 0.0079397 Siroheme + 0.0079397 sulfate + 0.0079397 Spermidine + 0.0018061 Stearoyllipoteichoic acid (n=24), linked, unsubstituted + 0.0018061 Stearoyllipoteichoic acid (n=24), linked, N-acetyl-D-glucosamine + 0.0018061 Stearoyllipoteichoic acid (n=24), linked, D-alanine substituted + 0.0018061 Stearoyllipoteichoic acid (n=24), linked, glucose substituted + 0.0018061 minor teichoic acid (acetylgalactosamine glucose phosphate, n=30) + 0.0079397 5,6,7,8-Tetrahydrofolate + 0.0079397 Thiamine diphosphate + 0.18684 L-threonine + 0.054496 L-tryptophan + 0.11104 L-tyrosine + 0.0018061 Undecaprenyl diphosphate + 0.028225 UTP + 0.30772 L-valine + 0.0079397 Zinc -> 0.0072242 Peptidoglycan polymer (n-1 subunits) + 41.257 ADP + 0.0079397 apoprotein + Produced biomass + 0.0079397 Cobinamide + 0.0079397 5,6-Dimethylbenzimidazole + 45.354 Water + 41.2491 hydrogenphosphate + 0.18488 Diphosphate  (cytosol)

12. Nitrate reductase (Menaquinol-8) (NO3R2), EC 1.7.99.4
   2 proton [cytosol] + Menaquinol 8 [cytosol] + Nitrate [cytosol] -> Water [cytosol] + 2 proton [extracellular space] + Menaquinone 8 [cytosol] + Nitrite [cytosol]
   Genes: Adlercreutzia_muris_DSM_29508.RAST.CDS.781

13. Trimethylamine N-oxide reductase (menaquinol 8) (TMAOR1), EC 1.6.6.9
   proton + Menaquinol 8 + Trimethylamine N-oxide -> Water + Menaquinone 8 + trimethylamine  (cytosol)
   Genes: (Adlercreutzia_muris_DSM_29508.RAST.CDS.1650 or Adlercreutzia_muris_DSM_29508.RAST.CDS.301 or Adlercreutzia_muris_DSM_29508.RAST.CDS.314 or Adlercreutzia_muris_DSM_29508.RAST.CDS.500 or Adlercreutzia_muris_DSM_29508.RAST.CDS.323) and (Adlercreutzia_muris_DSM_29508.RAST.CDS.141 or Adlercreutzia_muris_DSM_29508.RAST.CDS.1809 or Adlercreutzia_muris_DSM_29508.RAST.CDS.501 or Adlercreutzia_muris_DSM_29508.RAST.CDS.1457 or Adlercreutzia_muris_DSM_29508.RAST.CDS.140 or Adlercreutzia_muris_DSM_29508.RAST.CDS.142 or Adlercreutzia_muris_DSM_29508.RAST.CDS.924 or Adlercreutzia_muris_DSM_29508.RAST.CDS.1111 or Adlercreutzia_muris_DSM_29508.RAST.CDS.1668 or Adlercreutzia_muris_DSM_29508.RAST.CDS.502) and (Adlercreutzia_muris_DSM_29508.RAST.CDS.923 or Adlercreutzia_muris_DSM_29508.RAST.CDS.1050 or Adlercreutzia_muris_DSM_29508.RAST.CDS.1667 or Adlercreutzia_muris_DSM_29508.RAST.CDS.1458 or Adlercreutzia_muris_DSM_29508.RAST.CDS.139 or Adlercreutzia_muris_DSM_29508.RAST.CDS.503 or Adlercreutzia_muris_DSM_29508.RAST.CDS.1110 or Adlercreutzia_muris_DSM_29508.RAST.CDS.985)

14. Dimethyl sulfoxide reductase (Demethylmenaquinol 8) (DMSOR2), EC 1.8.5.3
   2-Demethylmenaquinol 8 + Dimethyl sulfoxide -> 2-Demethylmenaquinone 8 + Dimethyl sulfide + Water  (cytosol)
   Genes: (Adlercreutzia_muris_DSM_29508.RAST.CDS.323 or Adlercreutzia_muris_DSM_29508.RAST.CDS.500 or Adlercreutzia_muris_DSM_29508.RAST.CDS.301 or Adlercreutzia_muris_DSM_29508.RAST.CDS.1650 or Adlercreutzia_muris_DSM_29508.RAST.CDS.314) and (Adlercreutzia_muris_DSM_29508.RAST.CDS.502 or Adlercreutzia_muris_DSM_29508.RAST.CDS.1668 or Adlercreutzia_muris_DSM_29508.RAST.CDS.1111 or Adlercreutzia_muris_DSM_29508.RAST.CDS.924 or Adlercreutzia_muris_DSM_29508.RAST.CDS.140 or Adlercreutzia_muris_DSM_29508.RAST.CDS.142 or Adlercreutzia_muris_DSM_29508.RAST.CDS.1457 or Adlercreutzia_muris_DSM_29508.RAST.CDS.501 or Adlercreutzia_muris_DSM_29508.RAST.CDS.141 or Adlercreutzia_muris_DSM_29508.RAST.CDS.1809) and (Adlercreutzia_muris_DSM_29508.RAST.CDS.923 or Adlercreutzia_muris_DSM_29508.RAST.CDS.503 or Adlercreutzia_muris_DSM_29508.RAST.CDS.139 or Adlercreutzia_muris_DSM_29508.RAST.CDS.1458 or Adlercreutzia_muris_DSM_29508.RAST.CDS.1050 or Adlercreutzia_muris_DSM_29508.RAST.CDS.1667 or Adlercreutzia_muris_DSM_29508.RAST.CDS.985 or Adlercreutzia_muris_DSM_29508.RAST.CDS.1110)

15. NADH dehydrogenase (demethylmenaquinone-8 & 0 protons) (NADH9), EC 1.6.5.3
   2-Demethylmenaquinone 8 + proton + Nicotinamide adenine dinucleotide - reduced -> 2-Demethylmenaquinol 8 + Nicotinamide adenine dinucleotide  (cytosol)
   Genes: Adlercreutzia_muris_DSM_29508.RAST.CDS.2050

16. Trimethylamine N-oxide reductase (demethylmenaquinol 8) (TMAOR2), EC 1.6.6.9
   2-Demethylmenaquinol 8 + proton + Trimethylamine N-oxide -> 2-Demethylmenaquinone 8 + Water + trimethylamine  (cytosol)
   Genes: (Adlercreutzia_muris_DSM_29508.RAST.CDS.923 or Adlercreutzia_muris_DSM_29508.RAST.CDS.1110 or Adlercreutzia_muris_DSM_29508.RAST.CDS.985 or Adlercreutzia_muris_DSM_29508.RAST.CDS.1667 or Adlercreutzia_muris_DSM_29508.RAST.CDS.1050 or Adlercreutzia_muris_DSM_29508.RAST.CDS.1458 or Adlercreutzia_muris_DSM_29508.RAST.CDS.139 or Adlercreutzia_muris_DSM_29508.RAST.CDS.503) and (Adlercreutzia_muris_DSM_29508.RAST.CDS.1809 or Adlercreutzia_muris_DSM_29508.RAST.CDS.141 or Adlercreutzia_muris_DSM_29508.RAST.CDS.501 or Adlercreutzia_muris_DSM_29508.RAST.CDS.1457 or Adlercreutzia_muris_DSM_29508.RAST.CDS.142 or Adlercreutzia_muris_DSM_29508.RAST.CDS.140 or Adlercreutzia_muris_DSM_29508.RAST.CDS.1111 or Adlercreutzia_muris_DSM_29508.RAST.CDS.924 or Adlercreutzia_muris_DSM_29508.RAST.CDS.1668 or Adlercreutzia_muris_DSM_29508.RAST.CDS.502) and (Adlercreutzia_muris_DSM_29508.RAST.CDS.323 or Adlercreutzia_muris_DSM_29508.RAST.CDS.500 or Adlercreutzia_muris_DSM_29508.RAST.CDS.1650 or Adlercreutzia_muris_DSM_29508.RAST.CDS.314 or Adlercreutzia_muris_DSM_29508.RAST.CDS.301)